A KEGG organism pathway
Organism: Marasmius oreades (fairy-ring mushroom) (Eukaryotes > Fungi > Basidiomycetes > Agaricomycetes)
Projected from a reference pathway through KEGG orthologs, so not all of it need apply to this organism.

Reaction sequence 1
1) Tetrahydrofolate <=> 5,10-Methylenetetrahydrofolate. 5,10-Methylenetetrahydrofolate + Glycine + H2O <=> Tetrahydrofolate + L-Serine (R00945, EC 2.1.2.1). Catalysed by glycine hydroxymethyltransferase: E1B28_004994 (66074070).
2) 5,10-Methylenetetrahydrofolate <=> 5,10-Methenyltetrahydrofolate. 5,10-Methylenetetrahydrofolate + NADP+ <=> 5,10-Methenyltetrahydrofolate + NADPH (R01220, EC 1.5.1.5). Catalysed by methylenetetrahydrofolate dehydrogenase (NADP+) / methenyltetrahydrofolate cyclohydrolase / formyltetrahydrofolate synthetase: E1B28_008814 (66077890). Alternatively: 5,10-Methylenetetrahydrofolate + NAD+ <=> 5,10-Methenyltetrahydrofolate + NADH (R01218, EC 1.5.1.15). Catalysed by methylenetetrahydrofolate dehydrogenase (NAD+): E1B28_004717 (66073793).
3) 5,10-Methenyltetrahydrofolate <=> 10-Formyltetrahydrofolate. 5,10-Methenyltetrahydrofolate + H2O <=> 10-Formyltetrahydrofolate + H+ (R01655, EC 3.5.4.9). Catalysed by methylenetetrahydrofolate dehydrogenase (NADP+) / methenyltetrahydrofolate cyclohydrolase / formyltetrahydrofolate synthetase: E1B28_008814.
4) 10-Formyltetrahydrofolate <=> Tetrahydrofolate. Tetrahydrofolate + Formate + ATP <=> ADP + Orthophosphate + 10-Formyltetrahydrofolate (R00943, EC 6.3.4.3). Catalysed by methylenetetrahydrofolate dehydrogenase (NADP+) / methenyltetrahydrofolate cyclohydrolase / formyltetrahydrofolate synthetase: E1B28_008814.

Reaction sequence 2
1) L-Methionine => S-Adenosyl-L-methionine. Orthophosphate + Diphosphate + S-Adenosyl-L-methionine <=> ATP + L-Methionine + H2O (R00177, EC 2.5.1.6). Catalysed by S-adenosylmethionine synthetase: E1B28_005566 (66074642), ETH1 (66078024).
2) S-Adenosyl-L-methionine => S-Adenosyl-L-homocysteine. S-Adenosyl-L-methionine + DNA cytosine <=> S-Adenosyl-L-homocysteine + 5-Methylcytosine in DNA (R04858, EC 2.1.1.37). Catalysed by DNA (cytosine-5)-methyltransferase 1: E1B28_001678 (66070754), E1B28_009094 (66078170), E1B28_010295 (66079371).
3) S-Adenosyl-L-homocysteine => L-Homocysteine. S-Adenosyl-L-homocysteine + H2O <=> Adenosine + L-Homocysteine (R00192, EC 3.13.2.1). Catalysed by adenosylhomocysteinase: E1B28_008363 (66077439).
4) L-Serine + L-Homocysteine => L-Cystathionine. L-Serine + L-Homocysteine <=> L-Cystathionine + H2O (R01290, EC 4.2.1.22). Catalysed by cystathionine beta-synthase: E1B28_007360 (66076436).

Further reactions
L-Cystathionine => L-Cysteine. L-Cystathionine + H2O <=> L-Cysteine + Ammonia + 2-Oxobutanoate (R01001, EC 4.4.1.1). Catalysed by cystathionine gamma-lyase: E1B28_005256 (66074332), E1B28_005278 (66074354), E1B28_008263 (66077339).
Betaine aldehyde => Betaine. Betaine aldehyde + NAD+ + H2O <=> Betaine + NADH + 2 H+ (R02565, EC 1.2.1.8). Catalysed by aldehyde dehydrogenase family 7 member A1: E1B28_006610 (66075686).
Betaine aldehyde => Betaine. Betaine aldehyde + NADP+ + H2O <=> Betaine + NADPH + 2 H+ (R02566, EC 1.2.1.8). Catalysed by aldehyde dehydrogenase family 7 member A1: E1B28_006610.
Tetrahydrofolate <=> 5,10-Methylenetetrahydrofolate. [Protein]-S8-aminomethyldihydrolipoyllysine + Tetrahydrofolate <=> Dihydrolipoylprotein + 5,10-Methylenetetrahydrofolate + Ammonia (R04125, EC 2.1.2.10). Catalysed by glycine cleavage system T protein (aminomethyltransferase): E1B28_002168 (66071244).
5,10-Methylenetetrahydrofolate => 5-Methyltetrahydrofolate. 5-Methyltetrahydrofolate + NADP+ <=> 5,10-Methylenetetrahydrofolate + NADPH + H+ (R01224, EC 1.5.1.53). Catalysed by methylenetetrahydrofolate reductase (NADPH): E1B28_007686 (66076762), E1B28_009106 (66078182).
5,10-Methylenetetrahydrofolate <=> Dihydrofolate. dUMP + 5,10-Methylenetetrahydrofolate <=> Dihydrofolate + dTMP (R02101, EC 2.1.1.45). Catalysed by thymidylate synthase: TMS1 (66079307).
Dihydrofolate <=> Tetrahydrofolate. Tetrahydrofolate + NAD+ <=> Dihydrofolate + NADH + H+ (R00936, EC 1.5.1.3). Catalysed by dihydrofolate reductase: E1B28_001055 (66070131).
Dihydrofolate <=> Tetrahydrofolate. Tetrahydrofolate + NADP+ <=> Dihydrofolate + NADPH + H+ (R00939, EC 1.5.1.3). Catalysed by dihydrofolate reductase: E1B28_001055.
5,10-Methenyltetrahydrofolate => Folinic acid. Folinic acid <=> 5,10-Methenyltetrahydrofolate + H2O (R02300, EC 2.1.2.10). Catalysed by glycine cleavage system T protein (aminomethyltransferase): E1B28_002168.
Folinic acid => 5,10-Methenyltetrahydrofolate. ATP + Folinic acid + H+ <=> ADP + Orthophosphate + 5,10-Methenyltetrahydrofolate (R02301, EC 6.3.3.2). Catalysed by 5-formyltetrahydrofolate cyclo-ligase: E1B28_006120 (66075196).
5,10-Methenyltetrahydrofolate => Tetrahydrofolate. 5'-Phosphoribosylglycinamide + 5,10-Methenyltetrahydrofolate + H2O <=> 5'-Phosphoribosyl-N-formylglycinamide + Tetrahydrofolate (R04326, EC 2.1.2.2). Catalysed by phosphoribosylglycinamide formyltransferase: E1B28_008498 (66077574), E1B28_009705 (66078781).
10-Formyltetrahydrofolate <=> Tetrahydrofolate. 10-Formyltetrahydrofolate + 5'-Phosphoribosylglycinamide <=> Tetrahydrofolate + 5'-Phosphoribosyl-N-formylglycinamide (R04325, EC 2.1.2.2). Catalysed by phosphoribosylglycinamide formyltransferase: E1B28_008498, E1B28_009705.
10-Formyltetrahydrofolate <=> Tetrahydrofolate. 10-Formyltetrahydrofolate + 1-(5'-Phosphoribosyl)-5-amino-4-imidazolecarboxamide <=> Tetrahydrofolate + 1-(5'-Phosphoribosyl)-5-formamido-4-imidazolecarboxamide (R04560, EC 2.1.2.3). Catalysed by phosphoribosylaminoimidazolecarboxamide formyltransferase / IMP cyclohydrolase: ADE10 (66076333).
L-Homocysteine => L-Methionine. S-Methyl-L-methionine + L-Homocysteine <=> 2 L-Methionine (R11063, EC 2.1.1.10). Catalysed by homocysteine S-methyltransferase: E1B28_000219 (66069295).
Folate => Tetrahydrofolate. Tetrahydrofolate + 2 NAD+ <=> Folate + 2 NADH + 2 H+ (R00937, EC 1.5.1.3). Catalysed by dihydrofolate reductase: E1B28_001055.
Folate => Tetrahydrofolate. Tetrahydrofolate + 2 NADP+ <=> Folate + 2 NADPH + 2 H+ (R00940, EC 1.5.1.3). Catalysed by dihydrofolate reductase: E1B28_001055.
Folate <=> Dihydrofolate. Dihydrofolate + NAD+ <=> Folate + NADH + H+ (R02235, EC 1.5.1.3). Catalysed by dihydrofolate reductase: E1B28_001055.
Folate <=> Dihydrofolate. Dihydrofolate + NADP+ <=> Folate + NADPH + H+ (R02236, EC 1.5.1.3). Catalysed by dihydrofolate reductase: E1B28_001055.

Other genes on the map
E1B28_001430 (66070506): uncharacterized protein [K00281; EC 1.4.4.2]
LPD1 (66075104): dihydrolipoamide dehydrogenase precursor [K00382; EC 1.8.1.4]
E1B28_001146 (66070222): uncharacterized protein [K02437]

Name of this pathway: One carbon pool by folate - Marasmius oreades (fairy-ring mushroom)
KEGG pathway more00670
Class: Metabolism > Metabolism of cofactors and vitamins

Modules complete in this genome
Methionine degradation (M00035)
C1-unit interconversion, eukaryotes (M00141)
Cysteine biosynthesis, homocysteine + serine => cysteine (M00338)
Glycine cleavage system (M00621)
